# Cell cycle organisation > mitosis and meiosis > sister chromatid separation > cohesin regulator complex > component SMC3/TTN7

Organism: Triticum dicoccoides
Source: MapMan bin assignment (PLAZA 5.0)

Genes assigned to this bin (4):
LOC119368345 LOC119294553 TRIDC2AG065240 LOC119349785

Identifier: 13.3.4.1.2
Parent bin: Cell cycle organisation > mitosis and meiosis > sister chromatid separation > cohesin regulator complex
